Organism: Homo sapiens

Predicted complexes listed under this subunit:
[this subunit], RRM2B [hu.MAP, hu.MAP2, hu.MAP3]

Subunit: RRM2